TCA cycle in Spiractinospora alimapuensis VN6-2

Genome GCF_018437505.1 (Actinomycetota); 12 of 16 orthologous groups present.

- GltA, Citrate synthase (COG0372; EC 2.3.3.16): J4H86_RS01895 (WP_236541464.1, 434 aa)
  oxaloacetate + acetyl-CoA + H2O = citrate + CoA + H(+)
- AcnA, Aconitase A (COG1048; EC 4.2.1.3): J4H86_RS00590 (WP_236541240.1, 909 aa), J4H86_RS16060 (WP_236538550.1, 655 aa)
  citrate = D-threo-isocitrate
- Icd, Isocitrate dehydrogenase (COG0538; EC 1.1.1.42): J4H86_RS20265 (WP_236539485.1, 405 aa)
  D-threo-isocitrate + NADP(+) = 2-oxoglutarate + CO2 + NADPH
- LeuB, Isocitrate dehydrogenase (COG0473; EC 1.1.1.42): J4H86_RS23165 (WP_236540321.1, 354 aa), J4H86_RS26755 (WP_236541071.1, 372 aa)
  D-threo-isocitrate + NADP(+) = 2-oxoglutarate + CO2 + NADPH
- SucA, 2-oxoglutarate dehydrogenase complex, dehydrogenase (E1) component (COG0567; EC 1.2.4.2): J4H86_RS10620 (WP_236543341.1, 1212 aa)
  N(6)-[(R)-lipoyl]-L-lysyl-[protein] + 2-oxoglutarate + H(+) = N(6)-[(R)-S(8)-succinyldihydrolipoyl]-L-lysyl-[protein] + CO2
- SucD, Succinyl-CoA synthetase, alpha subunit (COG0074; EC 6.2.1.5): J4H86_RS08310 (WP_236542925.1, 495 aa), J4H86_RS20210 (WP_236539475.1, 292 aa)
  succinate + ATP + CoA = succinyl-CoA + ADP + phosphate
- SucC, Succinyl-CoA synthetase, beta subunit (COG0045; EC 6.2.1.5): J4H86_RS20205 (WP_269134592.1, 403 aa)
  succinate + ATP + CoA = succinyl-CoA + ADP + phosphate
- SdhA, Succinate dehydrogenase, flavoprotein subunit (COG1053; EC 1.3.5.1): J4H86_RS10465 (WP_236543315.1, 646 aa), J4H86_RS10485 (WP_236543319.1, 643 aa)
  a quinone + succinate = fumarate + a quinol
- SdhB/FrdB, Succinate dehydrogenase, Fe-S protein subunit (COG0479; EC 1.3.5.1): J4H86_RS10460 (WP_236543314.1, 247 aa), J4H86_RS10490 (WP_236543320.1, 265 aa)
  a quinone + succinate = fumarate + a quinol
- FumC, Fumarase hydratase, class II (COG0114; EC 4.2.1.2): J4H86_RS22115 (WP_236539977.1, 462 aa)
  (S)-malate = fumarate + H2O
- Mdh, Malate dehydrogenase (COG0039; EC 1.1.1.37): J4H86_RS02770 (WP_236541745.1, 326 aa), J4H86_RS20270 (WP_236539486.1, 318 aa)
  (S)-malate + NAD(+) = oxaloacetate + NADH + H(+)
- AllD, Malate dehydrogenase (COG2055; EC 1.1.1.37): J4H86_RS02090 (WP_236541512.1, 356 aa), J4H86_RS04360 (WP_236542220.1, 361 aa)
  (S)-malate + NAD(+) = oxaloacetate + NADH + H(+)
Not found in this genome: AcnB (COG1049), IcdM (COG2838), TtdA (COG1951), FumA (COG1838)
